Pathway: Arginine and proline metabolism - Methylosinus sp. C49
KEGG pathway mecq00330
Organism: Methylosinus sp. C49 (Prokaryotes > Bacteria > Alphaproteobacteria > Methylosinus)
Projected from a reference pathway through KEGG orthologs, so not all of it need apply to this organism.
Class: Metabolism > Amino acid metabolism

## Proline biosynthesis, glutamate => proline (module M00015, complete in this genome)
1. L-Glutamate => L-Glutamyl 5-phosphate. ATP + L-Glutamate <=> ADP + L-Glutamyl 5-phosphate (R00239, EC 2.7.2.11). Catalysed by glutamate 5-kinase: proB (MSC49_23790).
2. L-Glutamyl 5-phosphate => L-Glutamate 5-semialdehyde. L-Glutamate 5-semialdehyde + Orthophosphate + NADP+ <=> L-Glutamyl 5-phosphate + NADPH + H+ (R03313, EC 1.2.1.41). Catalysed by glutamate-5-semialdehyde dehydrogenase: proA (MSC49_13820).
3. L-Glutamate 5-semialdehyde <=> (S)-1-Pyrroline-5-carboxylate. L-Glutamate 5-semialdehyde <=> (S)-1-Pyrroline-5-carboxylate + H2O (R03314). Non-enzymatic.
4. (S)-1-Pyrroline-5-carboxylate <=> L-Proline. L-Proline + NADP+ <=> (S)-1-Pyrroline-5-carboxylate + NADPH + H+ (R01251, EC 1.5.1.2). Catalysed by pyrroline-5-carboxylate reductase: proC (MSC49_26690).

## Polyamine biosynthesis, arginine => ornithine => putrescine (module M00134, complete in this genome)
1. L-Arginine => L-Ornithine. L-Arginine + 2 H2O <=> L-Ornithine + CO2 + 2 Ammonia (R13308, EC 3.5.3.27). Catalysed by arginine dihydrolase: MSC49_09430.
2. L-Ornithine => Putrescine. L-Ornithine <=> Putrescine + CO2 (R00670, EC 4.1.1.17). Catalysed by ornithine decarboxylase: speF (MSC49_07990), MSC49_13000.

## Proline degradation, proline => glutamate (module M00970, complete in this genome)
1. L-Proline => (S)-1-Pyrroline-5-carboxylate. L-Proline + Quinone <=> (S)-1-Pyrroline-5-carboxylate + Hydroquinone (R01253, EC 1.5.5.2). Catalysed by RHH-type transcriptional regulator, proline utilization regulon repressor / proline dehydrogenase / delta 1-pyrroline-5-carboxylate dehydrogenase: putA (MSC49_08820).
2. (S)-1-Pyrroline-5-carboxylate <=> L-Glutamate 5-semialdehyde. L-Glutamate 5-semialdehyde <=> (S)-1-Pyrroline-5-carboxylate + H2O (R03314). Non-enzymatic.
3. L-Glutamate 5-semialdehyde => L-Glutamate. L-Glutamate 5-semialdehyde + NADP+ + H2O <=> L-Glutamate + NADPH + H+ (R13148, EC 1.2.1.88). Catalysed by RHH-type transcriptional regulator, proline utilization regulon repressor / proline dehydrogenase / delta 1-pyrroline-5-carboxylate dehydrogenase: putA.

## Proline metabolism (module M00972, partly present)
1. L-Ornithine <=> L-Glutamate 5-semialdehyde. L-Ornithine + 2-Oxoglutarate <=> L-Glutamate 5-semialdehyde + L-Glutamate (R00667, EC 2.6.1.13). Catalysed by ornithine--oxo-acid transaminase: rocD (MSC49_09420), MSC49_23970.
2. L-Glutamate 5-semialdehyde <=> (S)-1-Pyrroline-5-carboxylate. L-Glutamate 5-semialdehyde <=> (S)-1-Pyrroline-5-carboxylate + H2O (R03314). Non-enzymatic.
3. (S)-1-Pyrroline-5-carboxylate <=> L-Proline. L-Proline + NAD+ <=> (S)-1-Pyrroline-5-carboxylate + NADH + H+ (R01248, EC 1.5.1.2). Catalysed by pyrroline-5-carboxylate reductase: proC. Alternatively: Reaction R01251 (proC), as in step 4 of module M00015.
4. L-Proline => (S)-1-Pyrroline-5-carboxylate. Reaction R01253 (putA), as in step 1 of module M00970.

## Further reactions
- 4-Guanidinobutanamide => 4-Guanidinobutanoate. 4-Guanidinobutanamide + H2O <=> 4-Guanidinobutanoate + Ammonia (R03180, EC 3.5.1.4). Catalysed by amidase: MSC49_27830.
- Spermidine => 4-Aminobutyraldehyde. Spermidine + Oxygen + H2O <=> 1,3-Diaminopropane + 4-Aminobutyraldehyde + Hydrogen peroxide (R01914, EC 1.5.99.6). Catalysed by spermidine dehydrogenase: spdH (MSC49_13890).
- Spermidine => 4-Aminobutyraldehyde. Spermidine + Acceptor + H2O <=> 1,3-Diaminopropane + 4-Aminobutyraldehyde + Reduced acceptor (R01915, EC 1.5.99.6). Catalysed by spermidine dehydrogenase: spdH.
- Creatinine <=> Creatine. Creatinine + H2O <=> Creatine (R01884, EC 3.5.2.10). Catalysed by creatinine amidohydrolase: MSC49_11830.
- Creatinine => N-Methylhydantoin. Creatinine + H2O <=> N-Methylhydantoin + Ammonia (R02922, EC 3.5.4.21). Catalysed by cytosine/creatinine deaminase: cdd (MSC49_21770).
- L-Glutamate 5-semialdehyde => L-Glutamate. L-Glutamate 5-semialdehyde + NAD+ + H2O <=> L-Glutamate + NADH + H+ (R00245, EC 1.2.1.88). Catalysed by RHH-type transcriptional regulator, proline utilization regulon repressor / proline dehydrogenase / delta 1-pyrroline-5-carboxylate dehydrogenase: putA.
- (S)-1-Pyrroline-5-carboxylate => L-Glutamate. (S)-1-Pyrroline-5-carboxylate + NAD+ + 2 H2O <=> L-Glutamate + NADH + H+ (R00707, EC 1.2.1.88). Catalysed by RHH-type transcriptional regulator, proline utilization regulon repressor / proline dehydrogenase / delta 1-pyrroline-5-carboxylate dehydrogenase: putA.
- L-1-Pyrroline-3-hydroxy-5-carboxylate => Hydroxyproline. Hydroxyproline + NAD+ <=> L-1-Pyrroline-3-hydroxy-5-carboxylate + NADH + H+ (R03291, EC 1.5.1.2). Catalysed by pyrroline-5-carboxylate reductase: proC.
- L-1-Pyrroline-3-hydroxy-5-carboxylate => Hydroxyproline. Hydroxyproline + NADP+ <=> L-1-Pyrroline-3-hydroxy-5-carboxylate + NADPH + H+ (R03293, EC 1.5.1.2). Catalysed by pyrroline-5-carboxylate reductase: proC.
- L-4-Hydroxyglutamate semialdehyde => L-erythro-4-Hydroxyglutamate. L-erythro-4-Hydroxyglutamate + NADH + H+ <=> L-4-Hydroxyglutamate semialdehyde + NAD+ + H2O (R05051, EC 1.2.1.88). Catalysed by RHH-type transcriptional regulator, proline utilization regulon repressor / proline dehydrogenase / delta 1-pyrroline-5-carboxylate dehydrogenase: putA.
- L-erythro-4-Hydroxyglutamate => (4R)-4-Hydroxy-2-oxoglutarate. L-erythro-4-Hydroxyglutamate + 2-Oxoglutarate <=> (4R)-4-Hydroxy-2-oxoglutarate + L-Glutamate (R05052, EC 2.6.1.1). Catalysed by aspartate aminotransferase: aatA3 (MSC49_22390).
- L-1-Pyrroline-3-hydroxy-5-carboxylate => L-erythro-4-Hydroxyglutamate. L-1-Pyrroline-3-hydroxy-5-carboxylate + NAD+ + 2 H2O <=> L-erythro-4-Hydroxyglutamate + NADH + H+ (R04444, EC 1.2.1.88). Catalysed by RHH-type transcriptional regulator, proline utilization regulon repressor / proline dehydrogenase / delta 1-pyrroline-5-carboxylate dehydrogenase: putA.
- L-1-Pyrroline-3-hydroxy-5-carboxylate => L-erythro-4-Hydroxyglutamate. L-1-Pyrroline-3-hydroxy-5-carboxylate + NADP+ + 2 H2O <=> L-erythro-4-Hydroxyglutamate + NADPH + H+ (R04445, EC 1.2.1.88). Catalysed by RHH-type transcriptional regulator, proline utilization regulon repressor / proline dehydrogenase / delta 1-pyrroline-5-carboxylate dehydrogenase: putA.
- Peptide => L-Proline. Peptide + H2O <=> L-Proline + Peptide (R00135, EC 3.4.11.5). Catalysed by proline iminopeptidase: pip (MSC49_39380).

## Modules complete in this genome
- Polyamine biosynthesis, arginine => ornithine => putrescine (M00134)
- Proline biosynthesis, glutamate => proline (M00015)
- Proline degradation, proline => glutamate (M00970)
